Tyrosine metabolism - Aeromonas schubertii
KEGG pathway asr00350
Organism: Aeromonas schubertii (Prokaryotes > Bacteria > other Gammaproteobacteria > Aeromonas)
The steps and any description are KEGG's general ones. This genome's genes are matched to them by orthology.
Only part of this genome's gene assignments is listed here.
Class: Metabolism > Amino acid metabolism

Tyrosine degradation, tyrosine => homogentisate (module M00044, complete in this genome):
Step 1: L-Tyrosine <=> 3-(4-Hydroxyphenyl)pyruvate. L-Tyrosine + 2-Oxoglutarate <=> 3-(4-Hydroxyphenyl)pyruvate + L-Glutamate (R00734, EC 2.6.1.1, 2.6.1.57, 2.6.1.9). Catalysed by aspartate aminotransferase: aspC (WL1483_3290); histidinol-phosphate aminotransferase: hisC (WL1483_1602); aromatic-amino-acid transaminase: tyrB (WL1483_3693).
Step 2: 3-(4-Hydroxyphenyl)pyruvate => Homogentisate. 3-(4-Hydroxyphenyl)pyruvate + Oxygen <=> Homogentisate + CO2 (R02521, EC 1.13.11.27). Catalysed by 4-hydroxyphenylpyruvate dioxygenase: vllY (WL1483_447).
Step 3: Homogentisate => 4-Maleylacetoacetate. Homogentisate + Oxygen <=> 4-Maleylacetoacetate (R02519, EC 1.13.11.5). Catalysed by homogentisate 1,2-dioxygenase: WL1483_4503.
Step 4: 4-Maleylacetoacetate <=> 4-Fumarylacetoacetate (R03181, EC 5.2.1.2). Catalysed by maleylacetoacetate isomerase: maiA (WL1483_2230).
Step 5: 4-Fumarylacetoacetate => Acetoacetate + Fumarate. Acetoacetate + Fumarate <=> 4-Fumarylacetoacetate + H2O (R01364, EC 3.7.1.2). Catalysed by fumarylacetoacetate (FAA) hydrolase: WL1483_1108.

Further reactions:
  Succinate semialdehyde => Succinate. Succinate semialdehyde + NAD+ + H2O <=> Succinate + NADH + H+ (R00713, EC 1.2.1.16). Catalysed by succinate-semialdehyde dehydrogenase / glutarate-semialdehyde dehydrogenase: davD (WL1483_3169).
  Succinate semialdehyde => Succinate. Succinate semialdehyde + NADP+ + H2O <=> Succinate + NADPH + H+ (R00714, EC 1.2.1.16, 1.2.1.79). Catalysed by succinate-semialdehyde dehydrogenase / glutarate-semialdehyde dehydrogenase: davD.
  3,4-Dihydroxyphenylethyleneglycol <=> 3,4-Dihydroxymandelaldehyde. 3,4-Dihydroxyphenylethyleneglycol + NAD+ <=> 3,4-Dihydroxymandelaldehyde + NADH + H+ (R04880, EC 1.1.1.1). Catalysed by acetaldehyde dehydrogenase / alcohol dehydrogenase: adhE (WL1483_3637); alcohol dehydrogenase: yiaY (WL1483_1561).

Modules complete in this genome:
  Tyrosine degradation, tyrosine => homogentisate (M00044)
